# DNA damage response > DNA damage sensing and signalling > DNA damage response regulator (SOG1)

Organism: Oryza alta
Source: MapMan bin assignment (PLAZA 5.0)

Genes assigned to this bin (4):
GWHGAZTO008639, GWHGAZTO037950, GWHGAZTO070937, GWHGAZTO086774

Identifier: 14.1.2
Parent bin: DNA damage response > DNA damage sensing and signalling
